Nucleotide excision repair - Geobacillus thermodenitrificans
KEGG pathway gtn03420
Organism: Geobacillus thermodenitrificans (Prokaryotes > Bacteria > Bacilli > Geobacillus)
Derived from the reference map by orthology, which does not show that the pathway is active here.
Class: Genetic Information Processing > Replication and repair

[Genes]
* GTNG_0048: Transcription-repair coupling factor [K03723; EC 5.6.2.4]
* uvrA (GTNG_3035): Excinuclease ABC subunit A [K03701]
* uvrB (GTNG_3036): Excinuclease ABC subunit B [K03702]
* GTNG_2604: Excinuclease ABC, subunit C [K03703]
* GTNG_0255: ATP-dependent DNA helicase [K03657; EC 5.6.2.4]
* GTNG_2654: DNA polymerase I [K02335; EC 2.7.7.7]
* GTNG_0256: DNA ligase [K01972; EC 6.5.1.2]
